Glutamine biosynthesis in Peptoclostridium acidaminophilum DSM 3953

Genome GCF_000597865.1 (Clostridia); 4 of 6 orthologous groups present.

- GdhA, Glutamate dehydrogenase (COG0334; EC 1.4.1.2;EC 1.4.1.4): EAL2_RS08715 (WP_025436016.1, 449 aa), EAL2_RS14090 (WP_025436997.1, 445 aa)
  L-glutamate + NAD(+) + H2O = 2-oxoglutarate + NH4(+) + NADH + H(+); L-glutamate + NADP(+) + H2O = 2-oxoglutarate + NH4(+) + NADPH + H(+)
- GlnA, Glutamine synthetase (COG0174; EC 6.3.1.2): EAL2_RS06445 (WP_025435577.1, 639 aa)
  L-glutamate + NH4(+) + ATP = L-glutamine + ADP + phosphate + H(+)
- GltB2, Glutamate synthase domain 2 (COG0069; EC 1.4.1.13): EAL2_RS12730 (WP_025436739.1, 506 aa)
  2 L-glutamate + NADP(+) = L-glutamine + 2-oxoglutarate + NADPH + H(+)
- GltD, NADPH-dependent glutamate synthase small chain (COG0493; EC 1.4.1.13): EAL2_RS08380 (WP_038601986.1, 470 aa)
  2 L-glutamate + NADP(+) = L-glutamine + 2-oxoglutarate + NADPH + H(+)
Not found in this genome: GltB1 (COG0067), GltB3 (COG0070)
